Vesicle trafficking > SNARE target membrane recognition and fusion complexes > maintenance and regulation
Arabidopsis thaliana, MapMan bin assignment (Mercator4 X4, Ensembl Plants 39)

Identifier: 22.8.7
Parent bin: Vesicle trafficking > SNARE target membrane recognition and fusion complexes
Child terms with annotated genes: Vesicle trafficking > SNARE target membrane recognition and fusion complexes > maintenance and regulation > TNO1 tethering factor (1)

Vesicle trafficking > SNARE target membrane recognition and fusion complexes > maintenance and regulation > TNO1 tethering factor (1):
TNO1
